MapMan bin: Solute transport > carrier-mediated transport > BART superfamily
Species: Trifolium pratense
Database: MapMan bin assignment (PLAZA 5.0)
Identifier: 24.2.5
Parent bin: Solute transport > carrier-mediated transport
Child terms with annotated genes: Solute transport > carrier-mediated transport > BART superfamily > BASS family (5); Solute transport > carrier-mediated transport > BART superfamily > AEC family (25)

Solute transport > carrier-mediated transport > BART superfamily > BASS family (5):
- TPR.G26829
- TPR.G26797
- TPR.G35008
- TPR.G10638
- TPR.G11051

Solute transport > carrier-mediated transport > BART superfamily > AEC family (25):
TPR.G25319 TPR.G38263 TPR.G33883 TPR.G5390 TPR.G5430 TPR.G36901 TPR.G2539 TPR.G33294 TPR.G35827 TPR.G22686 TPR.G38277 TPR.G13738 TPR.G4290 TPR.G25606 TPR.G24309 TPR.G35957 TPR.G8634 TPR.G33147 TPR.G5419 TPR.G30357 TPR.G16073 TPR.G1439 TPR.G33744 TPR.G13723 TPR.G4887
